Organism: Haloechinothrix aidingensis. Proteins placed by automatic annotation (unreviewed entries).

Sub-pathway: D-glyceraldehyde 3-phosphate and beta-D-fructose 6-phosphate from D-ribose 5-phosphate and D-xylulose 5-phosphate (non-oxidative stage)
Step 2 of 3: transaldolase (EC 2.2.1.2). Genes: tal (H0B56_10365, A0A838A8V8), tal (H0B56_16665, A0A838ADD8), tal (H0B56_20330, A0A838AFD5)
  D-sedoheptulose 7-phosphate + D-glyceraldehyde 3-phosphate = D-erythrose 4-phosphate + beta-D-fructose 6-phosphate [RHEA:17053]

Sub-pathway: D-ribulose 5-phosphate from D-glucose 6-phosphate (oxidative stage)
Step 1 of 3: glucose-6-phosphate dehydrogenase (NADP(+)) (EC 1.1.1.49); glucose-6-phosphate dehydrogenase [NAD(P)(+)] (EC 1.1.1.363). Genes: zwf (H0B56_10125, A0A838A9P8), zwf (H0B56_10375, A0A838A9R7), zwf (H0B56_20325, A0A838AF17)
  D-glucose 6-phosphate + NADP(+) = 6-phospho-D-glucono-1,5-lactone + NADPH + H(+) [RHEA:15841]
Step 2 of 3: 6-phosphogluconolactonase (EC 3.1.1.31). Genes: pgl (H0B56_10385, A0A838AA45), pgl (H0B56_16655, A0A838AD88), pgl (H0B56_16840, A0A838ADB4)
  6-phospho-D-glucono-1,5-lactone + H2O = 6-phospho-D-gluconate + H(+) [RHEA:12556]

Pathway: pentose phosphate pathway (carbohydrate degradation) in Haloechinothrix aidingensis.
